Gut microbiome atlas model msp_1463: L-idonate degradation
Organism: unclassified Succinivibrionaceae (metagenomic species pangenome msp_1463)
4 reactions.
The model file names no subsystems; reactions are grouped by the subsystem or pathway that their identifiers have in BiGG, VMH, KEGG or MetaCyc, so a group may be only a fragment of its pathway.

reaction | equation | compartment | EC | gene rule | PMID
rxn01276: D-Gluconate:NAD+ 5-oxidoreductase | NADH + H+ + 5-Dehydrogluconate => NAD + GLCN | cytosol | 1.1.1.69 | - | -
rxn01278: D-Gluconate:NADP+ 5-oxidoreductase | NADPH + H+ + 5-Dehydrogluconate => NADP + GLCN | cytosol | 1.1.1.69 | - | -
rxn03953: L-Idonate:NAD oxidoreductase | NADH + H+ + 5-Dehydrogluconate => NAD + L-Idonate | cytosol | 1.1.1.264 | - | -
rxn03954: L-Idonate:NADP oxidoreductase | NADPH + H+ + 5-Dehydrogluconate => NADP + L-Idonate | cytosol | 1.1.1.128, 1.1.1.264 | - | -